Organism: Rhodomicrobium vannielii ATCC 17100. Proteins placed by automatic annotation (unreviewed entries).

Sub-pathway: menaquinol from 1,4-dihydroxy-2-naphthoate
Step 2 of 2: demethylmenaquinone methyltransferase (EC 2.1.1.163); 2-methoxy-6-polyprenyl-1,4-benzoquinol methylase (EC 2.1.1.201). Genes: ubiE (Rvan_3543, E3I4Q0)
  a 2-demethylmenaquinol + S-adenosyl-L-methionine = a menaquinol + S-adenosyl-L-homocysteine + H(+) [RHEA:42640]
  a 2-methoxy-6-(all-trans-polyprenyl)benzene-1,4-diol + S-adenosyl-L-methionine = a 5-methoxy-2-methyl-3-(all-trans-polyprenyl)benzene-1,4-diol + S-adenosyl-L-homocysteine + H(+) [RHEA:28286]

Pathway: menaquinone biosynthesis (quinol/quinone metabolism) in Rhodomicrobium vannielii ATCC 17100.
